MapMan bin: DNA damage response > homologous recombination repair (HR) > Smc5-Smc6 complex > NSE2-SMC5-SMC6 subcomplex
Species: Pisum sativum
Database: MapMan bin assignment (PLAZA 5.0)
Identifier: 14.3.6.1
Parent bin: DNA damage response > homologous recombination repair (HR) > Smc5-Smc6 complex
Child terms with annotated genes: DNA damage response > homologous recombination repair (HR) > Smc5-Smc6 complex > NSE2-SMC5-SMC6 subcomplex > component SMC5 (1); DNA damage response > homologous recombination repair (HR) > Smc5-Smc6 complex > NSE2-SMC5-SMC6 subcomplex > component SMC6 (2); DNA damage response > homologous recombination repair (HR) > Smc5-Smc6 complex > NSE2-SMC5-SMC6 subcomplex > SUMO-ligase component HYP2/NSE2 (1)

DNA damage response > homologous recombination repair (HR) > Smc5-Smc6 complex > NSE2-SMC5-SMC6 subcomplex > component SMC5 (1):
- Psat6g018320

DNA damage response > homologous recombination repair (HR) > Smc5-Smc6 complex > NSE2-SMC5-SMC6 subcomplex > component SMC6 (2):
- Psat3g047440
- Psat7g194520

DNA damage response > homologous recombination repair (HR) > Smc5-Smc6 complex > NSE2-SMC5-SMC6 subcomplex > SUMO-ligase component HYP2/NSE2 (1):
Psat0s1402g0080
